# Cellular respiration > tricarboxylic acid cycle > succinate dehydrogenase complex > components > iron-sulphur component SDH2

Organism: Actinidia chinensis
Source: MapMan bin assignment (PLAZA 5.0)

Genes assigned to this bin (2):
- Actinidia36151
- Actinidia05951

Identifier: 2.3.6.1.2
Parent bin: Cellular respiration > tricarboxylic acid cycle > succinate dehydrogenase complex > components
